Organism: Erigeron canadensis
Source: MapMan bin assignment (PLAZA 5.0)

Motility factor (1):
ECA233G4730

Accessory motility factor (1):
ECA246G1560

Actin filament-bundling factor (1):
ECA246G1577

Actin stability factor (1):
ECA238G3105

Actin stability co-factor (2):
ECA240G2622, ECA240G3437

Actin filament reorganisation factor (1):
ECA232G4440

WEB1-PMI2 actin filament reorganisation complex (5):
ECA232G3222, ECA232G5032, ECA238G0899, ECA246G1904, ECA247G3398

MapMan bin: Cytoskeleton organisation > plastid movement
Identifier: 20.5
Parent bin: Cytoskeleton organisation
Child terms with annotated genes: Cytoskeleton organisation > plastid movement > motility factor (CHUP) (1); Cytoskeleton organisation > plastid movement > accessory motility factor (KAC) (1); Cytoskeleton organisation > plastid movement > actin filament-bundling factor (THRUMIN) (1); Cytoskeleton organisation > plastid movement > actin stability factor (PMI1) (1); Cytoskeleton organisation > plastid movement > actin stability co-factor (PMIR) (2); Cytoskeleton organisation > plastid movement > actin filament reorganisation factor (JAC1) (1); Cytoskeleton organisation > plastid movement > WEB1-PMI2 actin filament reorganisation complex (5)
